A KEGG organism pathway
Organism: Diabrotica virgifera virgifera (western corn rootworm) (Eukaryotes > Animals > Insects > Coleoptera)
Genes are placed on KEGG's reference pathway by orthology. The organism may not use every step.

Interactions and regulation (reference wiring, genes placed by orthology):
  114341488 [HTRA2]/126885264 [HTRA2] inhibits Diap2/126892652 [XIAP]/114332238 [BIRC5].
  Diap2/126892652 [XIAP]/114332238 [BIRC5] inhibits 114327987 [CASP7] group (114327987 [CASP7], 114328008 [CASP7], 126892300 [CASP7], 126892317 [CASP7], 126892980 [CASP7]).
  114339180 [SEPT4] inhibits Diap2/126892652 [XIAP]/114332238 [BIRC5].
  114325038 [CYC]/114325576 [CYC]/114339103 [CYC] activates 126880520 [APAF1].
  wgn indirectly activates bsk.
  bsk indirectly activates 126880520 [APAF1].
  126880520 [APAF1] activates 114329481 [DRONC]/114334619 [DRONC].
  114329481 [DRONC]/114334619 [DRONC] activates 114327987 [CASP7] group.
  Diap1 group (Diap1, 126880943 [BIRC7_8], 126880944 [BIRC7_8], 126883761 [BIRC7_8], 126888666 [BIRC7_8], 126888667 [BIRC7_8], 126892601 [BIRC7_8]) inhibits 114327987 [CASP7] group.
  Diap1 group inhibits 114329481 [DRONC]/114334619 [DRONC] by ubiquitination.

Genes:
  114327987: uncharacterized protein LOC114327987 [K04397; EC 3.4.22.60]
  114328008: caspase-7 [K04397; EC 3.4.22.60]
  126892300: caspase-1-like [K04397; EC 3.4.22.60]
  126892317: caspase-1-like isoform X1 [K04397; EC 3.4.22.60]
  126892980: caspase-like [K04397; EC 3.4.22.60]
  114325038: cytochrome c-like [K08738]
  114325576: cytochrome c-like [K08738]
  114339103: cytochrome c [K08738]
  126880520: apoptotic protease-activating factor 1-like isoform X1 [K02084]
  114341488: serine protease HTRA2, mitochondrial [K08669; EC 3.4.21.108]
  126885264: serine protease HTRA2, mitochondrial-like [K08669; EC 3.4.21.108]
  114339180: septin-2 isoform X1 [K16943]
  Diap2 (126890594): death-associated inhibitor of apoptosis 2 [K16060]
  126892652: baculoviral IAP repeat-containing protein 3-like [K04725; EC 2.3.2.27]
  114332238: baculoviral IAP repeat-containing protein 5 [K08731]
  wgn (114332026): tumor necrosis factor receptor superfamily member wengen [K16679]
  bsk (114332949): stress-activated protein kinase JNK isoform X1 [K04440; EC 2.7.11.24]
  114329481: caspase-1 [K20009; EC 3.4.22.-]
  114334619: caspase-6-like isoform X1 [K20009; EC 3.4.22.-]
  Diap1 (114335598): putative inhibitor of apoptosis isoform X1 [K16061]
  126880943: baculoviral IAP repeat-containing protein 2-like [K16061]
  126880944: baculoviral IAP repeat-containing protein 2-like [K16061]
  126883761: baculoviral IAP repeat-containing protein 3-like [K16061]
  126888666: baculoviral IAP repeat-containing protein 2-like [K16061]
  126888667: baculoviral IAP repeat-containing protein 3-like [K16061]
  126892601: baculoviral IAP repeat-containing protein 3-like [K16061]
  126883063: beclin-1-like protein [K08334]
  Bruce (114335746): baculoviral IAP repeat-containing protein 6 [K10586; EC 2.3.2.23]
  126880942: baculoviral IAP repeat-containing protein 3-like
  126891490: baculoviral IAP repeat-containing protein 2-like
  126892008: baculoviral IAP repeat-containing protein 3-like

This pathway is Apoptosis - multiple species - Diabrotica virgifera virgifera (western corn rootworm).
KEGG pathway dvv04215
Class: Cellular Processes > Cell growth and death

Apoptosis is an evolutionarily conserved process used by multicellular organisms to developmentally regulate cell number or to eliminate cells that are potentially detrimental to the organism. The major players are caspases, caspase inhibitors, members of the Bcl-2 family of pro- and anti-apoptotic proteins and adaptors of the Ced-4/APAF-1 type. Mammals, by comparison with Caenorhabditis and Drosophila, exhibit highly complex extrinsic and intrinsic pathways for apoptosis induction. However, recent analyses of whole genome sequences from cnidarians (e.g. Hydra) suggest that the caspase and Bcl-2 families were already highly complex in cnidarians and that Caenorhabditis and Drosophila lost many of the genes involved in apoptosis.
